Organism: Canis lupus familiaris

Receptors in cell-cell communication lists:
[this ligand]: listed by ConnectomeDB2025; inferred from the human pair; PMID 17618280

Ligand: CELSR2